Arginine and proline metabolism in unclassified Clostridiales 2 (metagenomic species pangenome msp_1374)
Subsystem of Gut microbiome atlas model msp_1374, a genome-scale metabolic model of unclassified Clostridiales 2 (metagenomic species pangenome msp_1374). It holds 15 reactions.
The model file names no subsystems; reactions are grouped by the subsystem or pathway that their identifiers have in BiGG, VMH, KEGG or MetaCyc, so a group may be only a fragment of its pathway.

1. L-Proline:NAD+ 5-oxidoreductase, EC 1.5.1.2
   NAD + L-Proline <=> NADH + H+ + 1-Pyrroline-5-carboxylate  (cytosol)

2. L-Proline:NADP+ 5-oxidoreductase, EC 1.5.1.2
   NADP + L-Proline <=> NADPH + H+ + 1-Pyrroline-5-carboxylate  (cytosol)

3. alpha-Aminobutyryl histidine hydrolase, EC 3.4.13.3
   H2O + Homocarnosine <=> L-Histidine + GABA  (cytosol)

4. N2-Acetyl-L-ornithine:2-oxoglutarate aminotransferase, EC 2.6.1.11
   2-Oxoglutarate + N-Acetylornithine <=> L-Glutamate + 2-Acetamido-5-oxopentanoate  (cytosol)

5. ATP:L-glutamate 5-phosphotransferase, EC 2.7.2.11
   ATP + L-Glutamate + H+ <=> ADP + L-Glutamyl 5-phosphate  (cytosol)

6. L-Glutamate-5-semialdehyde:NADP+ 5-oxidoreductase (phosphorylationg), EC 1.2.1.41
   NADP + Phosphate + L-Glutamate5-semialdehyde <=> NADPH + L-Glutamyl 5-phosphate  (cytosol)

7. N2-Acetyl-L-ornithine:L-glutamate N-acetyltransferase, EC 2.3.1.35
   L-Glutamate + N-Acetylornithine <=> Ornithine + N-Acetyl-L-glutamate  (cytosol)

8. L-Ornithine carboxy-lyase, EC 4.1.1.17
   Ornithine + H+ => CO2 + Putrescine  (cytosol)

9. Carbamoyl-phosphate:L-ornithine carbamoyltransferase, EC 2.1.3.3
   Ornithine + Carbamoylphosphate => Phosphate + 2 H+ + Citrulline  (cytosol)

10. L-Arginine,NADPH:oxygen oxidoreductase (nitric-oxide-forming), EC 1.14.13.39
   3 NADPH + 4 O2 + 2 L-Arginine + 3 H+ <=> 4 H2O + 3 NADP + 2 Citrulline + 2 NO  (cytosol)

11. ATP:N-acetyl-L-glutamate 5-phosphotransferase, EC 2.7.2.8
   ATP + H+ + N-Acetyl-L-glutamate <=> ADP + n-acetylglutamyl-phosphate  (cytosol)

12. N-Acetyl-L-glutamate-5-semialdehyde:NADP+ 5-oxidoreductase, EC 1.2.1.38
   NADP + Phosphate + 2-Acetamido-5-oxopentanoate <=> NADPH + n-acetylglutamyl-phosphate  (cytosol)

13. trans-4-Hydroxy-L-proline:NAD+ 5-oxidoreductase, EC 1.5.1.2, 1.5.1.12
   NAD + trans-4-Hydroxy-L-proline <=> NADH + H+ + 3-Hydroxy-L-1-pyrroline-5-carboxylate  (cytosol)

14. trans-4-Hydroxy-L-proline:NADP+ 5-oxidoreductase, EC 1.5.1.2, 1.5.1.12
   NADP + trans-4-Hydroxy-L-proline <=> NADPH + H+ + 3-Hydroxy-L-1-pyrroline-5-carboxylate  (cytosol)

15. N-Acetylputrescine:oxygen, EC 1.4.3.4
   H2O + O2 + N-Acetylputrescine => NH3 + H2O2 + N4-Acetylaminobutanal  (cytosol)